Protein biosynthesis > organelle machinery > mitochondrial ribosome > large ribosomal subunit proteome > component mtRPL10 or psRPL10
Triticum turgidum, MapMan bin assignment (PLAZA 5.0)

Identifier: 17.7.1.1.10
Parent bin: Protein biosynthesis > organelle machinery > mitochondrial ribosome > large ribosomal subunit proteome

Genes assigned to this bin (3):
- TRITD1Av1G017600
- TRITD4Bv1G124310
- TRITD5Bv1G164770
